Photosynthesis > photophosphorylation > photosystem I > assembly and maintenance
Setaria viridis, MapMan bin assignment (PLAZA 5.0)

Identifier: 1.1.4.3
Parent bin: Photosynthesis > photophosphorylation > photosystem I
Child terms with annotated genes: Photosynthesis > photophosphorylation > photosystem I > assembly and maintenance > assembly factor (HCF101) (1); Photosynthesis > photophosphorylation > photosystem I > assembly and maintenance > assembly factor (PPD1) (1); Photosynthesis > photophosphorylation > photosystem I > assembly and maintenance > assembly factor (YCF4) (1); Photosynthesis > photophosphorylation > photosystem I > assembly and maintenance > assembly factor (PYG7) (1); Photosynthesis > photophosphorylation > photosystem I > assembly and maintenance > assembly factor (Y3IP1) (1); Photosynthesis > photophosphorylation > photosystem I > assembly and maintenance > assembly factor (PSA2) (1); Photosynthesis > photophosphorylation > photosystem I > assembly and maintenance > assembly factor (PSA3) (1)

Photosynthesis > photophosphorylation > photosystem I > assembly and maintenance > assembly factor (HCF101) (1):
- LOC117858724 (fe-S cluster assembly factor HCF101, chloroplastic)

Photosynthesis > photophosphorylation > photosystem I > assembly and maintenance > assembly factor (PPD1) (1):
LOC117848705

Photosynthesis > photophosphorylation > photosystem I > assembly and maintenance > assembly factor (YCF4) (1):
- ycf4 (photosystem I assembly protein ycf4)

Photosynthesis > photophosphorylation > photosystem I > assembly and maintenance > assembly factor (PYG7) (1):
LOC117842175

Photosynthesis > photophosphorylation > photosystem I > assembly and maintenance > assembly factor (Y3IP1) (1):
LOC117854452

Photosynthesis > photophosphorylation > photosystem I > assembly and maintenance > assembly factor (PSA2) (1):
- LOC117861588 (protein PHOTOSYSTEM I ASSEMBLY 2, chloroplastic)

Photosynthesis > photophosphorylation > photosystem I > assembly and maintenance > assembly factor (PSA3) (1):
- LOC117846510 (photosystem I assembly factor PSA3, chloroplastic)
